AGORA2 Bacteroides uniformis ERR1022360: Inositol phosphate metabolism
Organism: Bacteroides uniformis ERR1022360
5 reactions and 4 genes.

1. Myo-inositol-1-phosphate isomerase (MI1PI), EC 5.5.1.4
   1D-myo-inositol 1-phosphate(2-) ⇌ D-Glucose 6-phosphate  (cytosol)
   Genes: ERR1022360.contigs.RAST.CDS.1534

2. Myo-Inositol 1-Phosphatase (MI1PP), EC 3.1.3.25
   Water + 1D-myo-inositol 1-phosphate(2-) → myo-inositol + hydrogenphosphate  (cytosol)
   Genes: ERR1022360.contigs.RAST.CDS.1954

3. inositol 2 dehydrogenase (INS2D), EC 1.1.1.18
   myo-inositol + Nicotinamide adenine dinucleotide → 2-Inosose + proton + Nicotinamide adenine dinucleotide - reduced  (cytosol)
   Genes: ERR1022360.contigs.RAST.CDS.2281 or ERR1022360.contigs.RAST.CDS.2282

4. Myo-Inositol 3-Phosphatase (MI3PP), EC 3.1.3.25
   Water + 1D-myo-inositol 3-phosphate(2-) → myo-inositol + hydrogenphosphate  (cytosol)
   Genes: ERR1022360.contigs.RAST.CDS.1954

5. Myo-Inositol 4-Phosphatase (MI4PP), EC 3.1.3.25
   Water + 1D-myo-inositol 4-phosphate(2-) → myo-inositol + hydrogenphosphate  (cytosol)
   Genes: ERR1022360.contigs.RAST.CDS.1954